# Glycolysis / Gluconeogenesis - Denitratisoma sp. DHT3
KEGG pathway deni00010
Organism: Denitratisoma sp. DHT3 (Prokaryotes > Bacteria > Betaproteobacteria > Denitratisoma)
Derived from the reference map by orthology, which does not show that the pathway is active here.
Only part of this genome's gene assignments is listed here.
Class: Metabolism > Carbohydrate metabolism

Gluconeogenesis, oxaloacetate => fructose-6P (module M00003, complete in this genome):
1. Oxaloacetate => Phosphoenolpyruvate. GTP + Oxaloacetate <=> GDP + Phosphoenolpyruvate + CO2 (R00431, EC 4.1.1.32). Catalysed by phosphoenolpyruvate carboxykinase (GTP): B9N43_15715. Alternatively: ITP + Oxaloacetate <=> IDP + Phosphoenolpyruvate + CO2 (R00726, EC 4.1.1.32). Catalysed by phosphoenolpyruvate carboxykinase (GTP): B9N43_15715.
2. Phosphoenolpyruvate <=> 2-Phospho-D-glycerate. Reaction R00658.
3. 2-Phospho-D-glycerate <=> 3-Phospho-D-glycerate (R01518, EC 5.4.2.11). Catalysed by 2,3-bisphosphoglycerate-dependent phosphoglycerate mutase: gpmA (B9N43_10915).
4. 3-Phospho-D-glycerate <=> 3-Phospho-D-glyceroyl phosphate. ATP + 3-Phospho-D-glycerate <=> ADP + 3-Phospho-D-glyceroyl phosphate (R01512, EC 2.7.2.3). Catalysed by phosphoglycerate kinase: pgk (B9N43_15430).
5. 3-Phospho-D-glyceroyl phosphate <=> D-Glyceraldehyde 3-phosphate. D-Glyceraldehyde 3-phosphate + Orthophosphate + NAD+ <=> 3-Phospho-D-glyceroyl phosphate + NADH + H+ (R01061, EC 1.2.1.12). Catalysed by glyceraldehyde 3-phosphate dehydrogenase (phosphorylating): gap (B9N43_15425), gap (B9N43_16390).
6. D-Glyceraldehyde 3-phosphate <=> Glycerone phosphate. Reaction R01015.
7. Glycerone phosphate + D-Glyceraldehyde 3-phosphate <=> D-Fructose 1,6-bisphosphate. Reaction R01068.
8. D-Fructose 1,6-bisphosphate => D-Fructose 6-phosphate. D-Fructose 1,6-bisphosphate + H2O <=> D-Fructose 6-phosphate + Orthophosphate (R00762, EC 3.1.3.11). Catalysed by fructose-1,6-bisphosphatase I: B9N43_01405.

Further reactions:
* alpha-D-Glucose => alpha-D-Glucose 6-phosphate. ATP + alpha-D-Glucose <=> ADP + alpha-D-Glucose 6-phosphate (R01786, EC 2.7.1.2). Catalysed by glucokinase: glk (B9N43_14485).
* Phosphoenolpyruvate => Pyruvate. ATP + Pyruvate <=> ADP + Phosphoenolpyruvate (R00200, EC 2.7.1.40). Catalysed by pyruvate kinase: pyk (B9N43_15435).
* Pyruvate <=> Acetyl-CoA. 2 Reduced ferredoxin + Acetyl-CoA + CO2 + 2 H+ <=> 2 Oxidized ferredoxin + Pyruvate + CoA (R01196, EC 1.2.7.1). Catalysed by pyruvate ferredoxin oxidoreductase alpha subunit: porA (B9N43_01495).
* Pyruvate + Thiamin diphosphate => 2-(alpha-Hydroxyethyl)thiamine diphosphate. Pyruvate + Thiamin diphosphate <=> 2-(alpha-Hydroxyethyl)thiamine diphosphate + CO2 (R00014, EC 1.2.4.1). Catalysed by pyruvate dehydrogenase E1 component: aceE (B9N43_01505).
* 2-(alpha-Hydroxyethyl)thiamine diphosphate + Enzyme N6-(lipoyl)lysine <=> [Dihydrolipoyllysine-residue acetyltransferase] S-acetyldihydrolipoyllysine + Thiamin diphosphate (R03270, EC 1.2.4.1). Catalysed by pyruvate dehydrogenase E1 component: aceE.
* Enzyme N6-(dihydrolipoyl)lysine <=> Enzyme N6-(lipoyl)lysine. Enzyme N6-(dihydrolipoyl)lysine + NAD+ <=> Enzyme N6-(lipoyl)lysine + NADH + H+ (R07618, EC 1.8.1.4). Catalysed by dihydrolipoyl dehydrogenase: lpdA (B9N43_01520), lpdA (B9N43_03830).
* beta-D-Glucose => beta-D-Glucose 6-phosphate. ATP + beta-D-Glucose <=> ADP + beta-D-Glucose 6-phosphate (R01600, EC 2.7.1.2). Catalysed by glucokinase: glk.
* Acetate => Acetyl-CoA. ATP + Acetate + CoA <=> AMP + Diphosphate + Acetyl-CoA (R00235, EC 6.2.1.1). Catalysed by acetyl-CoA synthetase: acs (B9N43_01840).
* D-Glucose 1-phosphate <=> alpha-D-Glucose 6-phosphate (R00959, EC 5.4.2.2). Catalysed by phosphomannomutase / phosphoglucomutase: B9N43_08355.

Modules complete in this genome:
* Glycolysis, core module involving three-carbon compounds (M00002)
* Gluconeogenesis, oxaloacetate => fructose-6P (M00003)
* Glycolysis (Embden-Meyerhof pathway), glucose => pyruvate (M00001)
